Predicted complex KERA-STK11IP
Organism: Homo sapiens
Complex Portal accession: CPX-22903

Components:
1. KERA (Keratocan, UniProt O60938)
2. STK11IP (Serine/threonine-protein kinase 11-interacting protein, UniProt Q8N1F8)

hu.MAP: huMAP3_04094.1
Evidence: machine learning method evidence used in automatic assertion (ECO:0008004)